# Sulfur metabolism - Cotesia typhae
KEGG pathway ctyp00920
Organism: Cotesia typhae (Eukaryotes > Animals > Insects > Hymenoptera)
Genes are placed on KEGG's reference pathway by orthology. The organism may not use every step.
Only part of this genome's gene assignments is listed here.
Class: Metabolism > Energy metabolism

Reactions
  Sulfate <=> Adenylyl sulfate. ATP + Sulfate <=> Diphosphate + Adenylyl sulfate (R00529, EC 2.7.7.4). Catalysed by 3'-phosphoadenosine 5'-phosphosulfate synthase: Papss (141537770).
  Adenylyl sulfate => 3'-Phosphoadenylyl sulfate. ATP + Adenylyl sulfate <=> ADP + 3'-Phosphoadenylyl sulfate (R00509, EC 2.7.1.25). Catalysed by 3'-phosphoadenosine 5'-phosphosulfate synthase: Papss.
  3'-Phosphoadenylyl sulfate => Adenylyl sulfate. 3'-Phosphoadenylyl sulfate + H2O <=> Adenylyl sulfate + Orthophosphate (R00508, EC 3.1.3.7). Catalysed by 3'(2'), 5'-bisphosphate nucleotidase: 141531295; Golgi-resident PAP phosphatase: 141524447.
  Sulfite => Sulfate. Sulfite + Oxygen + H2O <=> Sulfate + Hydrogen peroxide (R00533, EC 1.8.3.1). Catalysed by sulfite oxidase: Shop (141524283).
  Hydrogen sulfide => S-Sulfanylglutathione. Hydrogen sulfide + Glutathione + Quinone <=> S-Sulfanylglutathione + Hydroquinone (R11929, EC 1.8.5.8). Catalysed by eukaryotic sulfide quinone oxidoreductase: Sqor (141526673).
  S-Sulfanylglutathione => Sulfite. S-Sulfanylglutathione + Oxygen + H2O <=> Glutathione + Sulfite (R08678, EC 1.13.11.18). Catalysed by sulfur dioxygenase: 141536708.
  Methanethiol => Hydrogen sulfide. Methanethiol + Oxygen + H2O <=> Hydrogen sulfide + Formaldehyde + Hydrogen peroxide (R01851, EC 1.8.3.4). Catalysed by methanethiol oxidase: 141530618.
